One subsystem of EMBL GEMs Calditerrivibrio nitroreducens DSM 19672, a genome-scale metabolic model of Calditerrivibrio nitroreducens DSM 19672: 114 reactions and 31 genes.
The model file names no subsystems; reactions are grouped by the subsystem or pathway that their identifiers have in BiGG, VMH, KEGG or MetaCyc, so a group may be only a fragment of its pathway.

1. 3-oxoacyl-[acyl-carrier-protein] reductase (n-C4:0), EC 1.1.1.100
   Acetoacetyl-ACP + H+ + NADPH <-> (3R)-3-Hydroxyacyl-[acyl-carrier protein] + NADP+  (cytosol)

2. 3-hydroxyacyl-[acyl-carrier-protein] dehydratase (n-C4:0), EC 4.2.1.58
   (3R)-3-Hydroxyacyl-[acyl-carrier protein] -> But-2-enoyl-[acyl-carrier protein] + H2O  (cytosol)
   Genes: WP_013450432.1

3. Enoyl-[acyl-carrier-protein] reductase (NADH) (n-C4:0), EC 2.3.1.-
   But-2-enoyl-[acyl-carrier protein] + H+ + NADH -> Butyryl-ACP (n-C4:0ACP) + NAD+  (cytosol)
   Genes: WP_013450477.1 or WP_013451121.1

4. 3-oxoacyl-[acyl-carrier-protein] synthase (n-C6:0), EC 2.3.1.86
   Butyryl-ACP (n-C4:0ACP) + H+ + Malonyl-[acyl-carrier protein] -> 3-Oxohexanoyl-[acyl-carrier protein] + Acyl carrier protein + CO2  (cytosol)
   Genes: WP_013451347.1 or WP_041724295.1

5. 3-oxoacyl-[acyl-carrier-protein] reductase (n-C6:0), EC 2.3.1.86
   3-Oxohexanoyl-[acyl-carrier protein] + H+ + NADPH <-> (R)-3-Hydroxyhexanoyl-[acyl-carrier protein] + NADP+  (cytosol)

6. 3-hydroxyacyl-[acyl-carrier-protein] dehydratase (n-C6:0), EC 4.2.1.59
   (R)-3-Hydroxyhexanoyl-[acyl-carrier protein] -> H2O + Trans-Hex-2-enoyl-[acyl-carrier protein]  (cytosol)
   Genes: WP_013450432.1

7. Enoyl-[acyl-carrier-protein] reductase (NADH) (n-C6:0), EC 2.3.1.-
   H+ + NADH + Trans-Hex-2-enoyl-[acyl-carrier protein] -> Hexanoyl-ACP (n-C6:0ACP) + NAD+  (cytosol)
   Genes: WP_013450477.1 or WP_013451121.1

8. 3-oxoacyl-[acyl-carrier-protein] synthase (n-C8:0), EC 2.3.1.86
   H+ + Hexanoyl-ACP (n-C6:0ACP) + Malonyl-[acyl-carrier protein] -> 3-Oxooctanoyl-[acyl-carrier protein] + Acyl carrier protein + CO2  (cytosol)
   Genes: WP_013451347.1 or WP_041724295.1

9. 3-oxoacyl-[acyl-carrier-protein] reductase (n-C8:0), EC 2.3.1.86
   3-Oxooctanoyl-[acyl-carrier protein] + H+ + NADPH <-> (R)-3-Hydroxyoctanoyl-[acyl-carrier protein] + NADP+  (cytosol)

10. 3-hydroxyacyl-[acyl-carrier-protein] dehydratase (n-C8:0), EC 4.2.1.59
   (R)-3-Hydroxyoctanoyl-[acyl-carrier protein] -> H2O + Trans-Oct-2-enoyl-[acyl-carrier protein]  (cytosol)
   Genes: WP_013450432.1

11. Enoyl-[acyl-carrier-protein] reductase (NADH) (n-C8:0), EC 2.3.1.-
   H+ + NADH + Trans-Oct-2-enoyl-[acyl-carrier protein] -> NAD+ + Octanoyl-ACP (n-C8:0ACP)  (cytosol)
   Genes: WP_013450477.1 or WP_013451121.1

12. 3-oxoacyl-[acyl-carrier-protein] synthase (n-C10:0), EC 2.3.1.86
   H+ + Malonyl-[acyl-carrier protein] + Octanoyl-ACP (n-C8:0ACP) -> 3-Oxodecanoyl-[acyl-carrier protein] + Acyl carrier protein + CO2  (cytosol)
   Genes: WP_013451347.1 or WP_041724295.1

13. 3-oxoacyl-[acyl-carrier-protein] reductase (n-C10:0), EC 2.3.1.86
   3-Oxodecanoyl-[acyl-carrier protein] + H+ + NADPH <-> (R)-3-Hydroxydecanoyl-[acyl-carrier protein] + NADP+  (cytosol)

14. 3-hydroxyacyl-[acyl-carrier-protein] dehydratase (n-C10:0), EC 4.2.1.59
   (R)-3-Hydroxydecanoyl-[acyl-carrier protein] -> H2O + Trans-Dec-2-enoyl-[acyl-carrier protein]  (cytosol)
   Genes: WP_013450432.1

15. Enoyl-[acyl-carrier-protein] reductase (NADH) (n-C10:0), EC 2.3.1.-
   H+ + NADH + Trans-Dec-2-enoyl-[acyl-carrier protein] -> Decanoyl-ACP (n-C10:0ACP) + NAD+  (cytosol)
   Genes: WP_013450477.1 or WP_013451121.1

16. 3-oxoacyl-[acyl-carrier-protein] synthase (n-C12:0), EC 2.3.1.86
   Decanoyl-ACP (n-C10:0ACP) + H+ + Malonyl-[acyl-carrier protein] -> 3-Oxododecanoyl-[acyl-carrier protein] + Acyl carrier protein + CO2  (cytosol)
   Genes: WP_013451347.1 or WP_041724295.1

17. 3-oxoacyl-[acyl-carrier-protein] reductase (n-C12:0), EC 2.3.1.86
   3-Oxododecanoyl-[acyl-carrier protein] + H+ + NADPH <-> (R)-3-Hydroxydodecanoyl-[acyl-carrier protein] + NADP+  (cytosol)

18. 3-hydroxyacyl-[acyl-carrier-protein] dehydratase (n-C12:0), EC 4.2.1.59
   (R)-3-Hydroxydodecanoyl-[acyl-carrier protein] -> H2O + Trans-Dodec-2-enoyl-[acyl-carrier protein]  (cytosol)
   Genes: WP_013450432.1

19. Enoyl-[acyl-carrier-protein] reductase (NADH) (n-C12:0), EC 2.3.1.-
   H+ + NADH + Trans-Dodec-2-enoyl-[acyl-carrier protein] -> Dodecanoyl-ACP (n-C12:0ACP) + NAD+  (cytosol)
   Genes: WP_013450477.1 or WP_013451121.1

20. 3-oxoacyl-[acyl-carrier-protein] synthase (n-C14:0), EC 2.3.1.86
   Dodecanoyl-ACP (n-C12:0ACP) + H+ + Malonyl-[acyl-carrier protein] -> 3-Oxotetradecanoyl-[acyl-carrier protein] + Acyl carrier protein + CO2  (cytosol)
   Genes: WP_013451347.1 or WP_041724295.1

21. 3-oxoacyl-[acyl-carrier-protein] reductase (n-C14:0), EC 2.3.1.86
   3-Oxotetradecanoyl-[acyl-carrier protein] + H+ + NADPH <-> (R)-3-Hydroxytetradecanoyl-[acyl-carrier protein] + NADP+  (cytosol)

22. 3-hydroxyacyl-[acyl-carrier-protein] dehydratase (n-C14:0), EC 4.2.1.59
   (R)-3-Hydroxytetradecanoyl-[acyl-carrier protein] -> H2O + Trans-Tetradec-2-enoyl-[acyl-carrier protein]  (cytosol)
   Genes: WP_013450432.1

23. Enoyl-[acyl-carrier-protein] reductase (NADH) (n-C14:0), EC 2.3.1.-
   H+ + NADH + Trans-Tetradec-2-enoyl-[acyl-carrier protein] -> Myristoyl-ACP (n-C14:0ACP) + NAD+  (cytosol)
   Genes: WP_013450477.1 or WP_013451121.1

24. 3-oxoacyl-[acyl-carrier-protein] synthase (n-C16:0), EC 2.3.1.86
   H+ + Malonyl-[acyl-carrier protein] + Myristoyl-ACP (n-C14:0ACP) -> 3-Oxohexadecanoyl-[acyl-carrier protein] + Acyl carrier protein + CO2  (cytosol)
   Genes: WP_013451347.1 or WP_041724295.1

25. 3-oxoacyl-[acyl-carrier-protein] reductase (n-C16:0), EC 2.3.1.86
   3-Oxohexadecanoyl-[acyl-carrier protein] + H+ + NADPH <-> R-3-hydroxypalmitoyl-[acyl-carrier protein] + NADP+  (cytosol)

26. 3-hydroxyacyl-[acyl-carrier-protein] dehydratase (n-C16:0), EC 4.2.1.59
   R-3-hydroxypalmitoyl-[acyl-carrier protein] -> H2O + Trans-Hexadec-2-enoyl-[acyl-carrier protein]  (cytosol)
   Genes: WP_013450432.1

27. Enoyl-[acyl-carrier-protein] reductase (NADH) (n-C16:0), EC 1.3.1.9
   H+ + NADH + Trans-Hexadec-2-enoyl-[acyl-carrier protein] -> NAD+ + Palmitoyl-ACP (n-C16:0ACP)  (cytosol)
   Genes: WP_013450477.1 or WP_013451121.1

28. 3-oxoacyl-[acyl-carrier-protein] synthase (n-C18:0), EC 2.3.1.41
   H+ + Malonyl-[acyl-carrier protein] + Palmitoyl-ACP (n-C16:0ACP) -> 3-Oxooctadecanoyl-[acyl-carrier protein] + Acyl carrier protein + CO2  (cytosol)
   Genes: WP_013451347.1 or WP_041724295.1

29. 3-oxoacyl-[acyl-carrier-protein] reductase (n-C18:0), EC 1.1.1.100
   3-Oxooctadecanoyl-[acyl-carrier protein] + H+ + NADPH <-> (R)-3-Hydroxyoctadecanoyl-[acyl-carrier protein] + NADP+  (cytosol)

30. 3-hydroxyacyl-[acyl-carrier-protein] dehydratase (n-C18:0), EC 4.2.1.61
   (R)-3-Hydroxyoctadecanoyl-[acyl-carrier protein] -> H2O + Trans-octadec-2-enoyl-[acyl-carrier protein]  (cytosol)
   Genes: WP_013450432.1

31. Enoyl-[acyl-carrier-protein] reductase (NADH) (n-C18:0), EC 1.3.1.9
   H+ + NADH + Trans-octadec-2-enoyl-[acyl-carrier protein] -> NAD+ + Octadecanoyl-ACP (n-C18:0ACP)  (cytosol)
   Genes: WP_013450477.1 or WP_013451121.1

32. Enoyl-[acyl-carrier-protein] reductase (NADPH) (n-C18:0), EC 1.3.1.10
   H+ + NADPH + Trans-octadec-2-enoyl-[acyl-carrier protein] -> NADP+ + Octadecanoyl-ACP (n-C18:0ACP)  (cytosol)
   Genes: WP_013451121.1

33. Acyl-[acyl-carrier-protein] synthetase (n-C14:0), EC 6.2.1.20
   Acyl carrier protein + ATP + Tetradecanoate (n-C14:0) -> AMP + Myristoyl-ACP (n-C14:0ACP) + Diphosphate  (cytosol)

34. Acyl-[acyl-carrier-protein] synthetase  (n-C14:1), EC 6.2.1.20
   Acyl carrier protein + ATP + Tetradecenoate (n-C14:1) -> AMP + Diphosphate + Cis-tetradec-7-enoyl-[acyl-carrier protein] (n-C14:1)  (cytosol)

35. 3-oxoacyl-[acyl-carrier-protein] synthase (n-C16:1), EC 2.3.1.41
   H+ + Malonyl-[acyl-carrier protein] + Cis-tetradec-7-enoyl-[acyl-carrier protein] (n-C14:1) -> 3-oxo-cis-palm-9-eoyl-[acyl-carrier protein] + Acyl carrier protein + CO2  (cytosol)
   Genes: WP_013451347.1 or WP_041724295.1

36. 3-oxoacyl-[acyl-carrier-protein] reductase (n-C16:1), EC 1.1.1.100
   3-oxo-cis-palm-9-eoyl-[acyl-carrier protein] + H+ + NADPH -> (R)-3-hydroxy-cis-palm-9-eoyl-[acyl-carrier protein] + NADP+  (cytosol)

37. 3-hydroxyacyl-[acyl-carrier-protein] dehydratase (n-C16:1), EC 4.2.1.61
   (R)-3-hydroxy-cis-palm-9-eoyl-[acyl-carrier protein] -> H2O + Trans-3-cis-9-palmitoleoyl-[acyl-carrier protein]  (cytosol)
   Genes: WP_013450432.1

38. Enoyl-[acyl-carrier-protein] reductase (NADH) (n-C16:1), EC 1.3.1.9
   H+ + NADH + Trans-3-cis-9-palmitoleoyl-[acyl-carrier protein] -> Cis-hexadec-9-enoyl-[acyl-carrier protein] (n-C16:1) + NAD+  (cytosol)
   Genes: WP_013450477.1 or WP_013451121.1

39. 3-oxoacyl-[acyl-carrier-protein] synthase (n-C18:1), EC 2.3.1.179
   H+ + Cis-hexadec-9-enoyl-[acyl-carrier protein] (n-C16:1) + Malonyl-[acyl-carrier protein] -> 3-oxo-cis-vacc-11-enoyl-[acyl-carrier protein] + Acyl carrier protein + CO2  (cytosol)
   Genes: WP_013451347.1 or WP_041724295.1

40. 3-oxoacyl-[acyl-carrier-protein] reductase (n-C18:1), EC 1.1.1.100
   3-oxo-cis-vacc-11-enoyl-[acyl-carrier protein] + H+ + NADPH -> (R)-3-hydroxy-cis-vacc-11-enoyl-[acyl-carrier protein] + NADP+  (cytosol)

41. 3-hydroxyacyl-[acyl-carrier-protein] dehydratase (n-C18:1), EC 4.2.1.61
   (R)-3-hydroxy-cis-vacc-11-enoyl-[acyl-carrier protein] -> H2O + Trans-3-cis-11-vacceoyl-[acyl-carrier protein]  (cytosol)
   Genes: WP_013450432.1

42. Enoyl-[acyl-carrier-protein] reductase (NADH) (n-C18:1), EC 1.3.1.9
   H+ + NADH + Trans-3-cis-11-vacceoyl-[acyl-carrier protein] -> NAD+ + Cis-octadec-11-enoyl-[acyl-carrier protein] (n-C18:1)  (cytosol)
   Genes: WP_013450477.1 or WP_013451121.1

43. Enoyl-[acyl-carrier-protein] reductase (NADPH) (n-C18:1), EC 1.3.1.10
   H+ + NADPH + Trans-3-cis-11-vacceoyl-[acyl-carrier protein] -> NADP+ + Cis-octadec-11-enoyl-[acyl-carrier protein] (n-C18:1)  (cytosol)
   Genes: WP_013451121.1

44. Acyl-[acyl-carrier-protein] synthetase  (n-C16:0), EC 6.2.1.20
   Acyl carrier protein + ATP + Hexadecanoate (n-C16:0) -> AMP + Palmitoyl-ACP (n-C16:0ACP) + Diphosphate  (cytosol)

45. Acyl-[acyl-carrier-protein] synthetase  (n-C16:1)
   Acyl carrier protein + ATP + Hexadecenoate (n-C16:1) -> AMP + Cis-hexadec-9-enoyl-[acyl-carrier protein] (n-C16:1) + Diphosphate  (cytosol)

46. Acyl-[acyl-carrier-protein] synthetase  (n-C18:0), EC 6.2.1.20
   Acyl carrier protein + ATP + Octadecanoate (n-C18:0) -> AMP + Octadecanoyl-ACP (n-C18:0ACP) + Diphosphate  (cytosol)

47. Acyl-[acyl-carrier-protein] synthetase  (n-C12:0), EC 6.2.1.
   Acyl carrier protein + ATP + Dodecanoate (n-C12:0) -> AMP + Dodecanoyl-ACP (n-C12:0ACP) + Diphosphate  (cytosol)

48. Enoyl-[acyl-carrier-protein] reductase (NADPH) (n-C16:1), EC 1.3.1.10
   H+ + NADPH + Trans-3-cis-9-palmitoleoyl-[acyl-carrier protein] -> Cis-hexadec-9-enoyl-[acyl-carrier protein] (n-C16:1) + NADP+  (cytosol)
   Genes: WP_013451121.1

49. Enoyl-[acyl-carrier-protein] reductase (NADPH) (n-C16:0), EC 1.3.1.10
   H+ + NADPH + Trans-Hexadec-2-enoyl-[acyl-carrier protein] -> NADP+ + Palmitoyl-ACP (n-C16:0ACP)  (cytosol)
   Genes: WP_013451121.1

50. Enoyl-[acyl-carrier-protein] reductase (NADPH) (n-C14:0), EC 2.3.1.86
   H+ + NADPH + Trans-Tetradec-2-enoyl-[acyl-carrier protein] -> Myristoyl-ACP (n-C14:0ACP) + NADP+  (cytosol)
   Genes: WP_013451121.1

51. Enoyl-[acyl-carrier-protein] reductase (NADPH) (n-C12:0), EC 2.3.1.86
   H+ + NADPH + Trans-Dodec-2-enoyl-[acyl-carrier protein] -> Dodecanoyl-ACP (n-C12:0ACP) + NADP+  (cytosol)
   Genes: WP_013451121.1

52. Enoyl-[acyl-carrier-protein] reductase (NADPH) (n-C10:0), EC 2.3.1.86
   H+ + NADPH + Trans-Dec-2-enoyl-[acyl-carrier protein] -> Decanoyl-ACP (n-C10:0ACP) + NADP+  (cytosol)
   Genes: WP_013451121.1

53. Trans-2-decenoyl-ACP isomerase
   Trans-Dec-2-enoyl-[acyl-carrier protein] <-> Cis-dec-3-enoyl-[acyl-carrier protein] (n-C10:1)  (cytosol)
   Genes: WP_013450432.1

54. 3-oxoacyl-[acyl-carrier-protein] synthase (n-C12:1), EC 2.3.1.41
   Cis-dec-3-enoyl-[acyl-carrier protein] (n-C10:1) + H+ + Malonyl-[acyl-carrier protein] -> 3-oxo-cis-dodec-5-enoyl-[acyl-carrier protein] + Acyl carrier protein + CO2  (cytosol)
   Genes: WP_013451347.1 or WP_041724295.1

55. 3-oxoacyl-[acyl-carrier-protein] reductase (n-C12:1), EC 1.1.1.100
   3-oxo-cis-dodec-5-enoyl-[acyl-carrier protein] + H+ + NADPH -> (R)-3-hydroxy-cis-dodec-5-enoyl-[acyl-carrier protein] + NADP+  (cytosol)

56. 3-hydroxyacyl-[acyl-carrier-protein] dehydratase (n-C12:1), EC 4.2.1.61
   (R)-3-hydroxy-cis-dodec-5-enoyl-[acyl-carrier protein] -> H2O + Trans-3-cis-5-dodecenoyl-[acyl-carrier protein]  (cytosol)
   Genes: WP_013450432.1

57. Enoyl-[acyl-carrier-protein] reductase (NADH) (n-C12:1), EC 1.3.1.9
   H+ + NADH + Trans-3-cis-5-dodecenoyl-[acyl-carrier protein] -> Cis-dodec-5-enoyl-[acyl-carrier protein] (n-C12:1) + NAD+  (cytosol)
   Genes: WP_013450477.1 or WP_013451121.1

58. 3-oxoacyl-[acyl-carrier-protein] synthase (n-C14:1), EC 2.3.1.41
   Cis-dodec-5-enoyl-[acyl-carrier protein] (n-C12:1) + H+ + Malonyl-[acyl-carrier protein] -> 3-oxo-cis-myristol-7-eoyl-[acyl-carrier protein] + Acyl carrier protein + CO2  (cytosol)
   Genes: WP_013451347.1 or WP_041724295.1

59. 3-oxoacyl-[acyl-carrier-protein] reductase (n-C14:1), EC 1.1.1.100
   3-oxo-cis-myristol-7-eoyl-[acyl-carrier protein] + H+ + NADPH -> (R)-3-hydroxy-cis-myristol-7-eoyl-[acyl-carrier protein] + NADP+  (cytosol)

60. 3-hydroxyacyl-[acyl-carrier-protein] dehydratase (n-C14:1), EC 4.2.1.61
   (R)-3-hydroxy-cis-myristol-7-eoyl-[acyl-carrier protein] -> H2O + Trans-3-cis-7-myristoleoyl-[acyl-carrier protein]  (cytosol)
   Genes: WP_013450432.1

61. Enoyl-[acyl-carrier-protein] reductase (NADH) (n-C14:1), EC 1.3.1.9
   H+ + NADH + Trans-3-cis-7-myristoleoyl-[acyl-carrier protein] -> NAD+ + Cis-tetradec-7-enoyl-[acyl-carrier protein] (n-C14:1)  (cytosol)
   Genes: WP_013450477.1 or WP_013451121.1

62. Enoyl-[acyl-carrier-protein] reductase (NADPH) (n-C14:1), EC 1.3.1.10
   H+ + NADPH + Trans-3-cis-7-myristoleoyl-[acyl-carrier protein] -> NADP+ + Cis-tetradec-7-enoyl-[acyl-carrier protein] (n-C14:1)  (cytosol)
   Genes: WP_013451121.1

63. Enoyl-[acyl-carrier-protein] reductase (NADPH) (n-C12:1), EC 1.3.1.10
   H+ + NADPH + Trans-3-cis-5-dodecenoyl-[acyl-carrier protein] -> Cis-dodec-5-enoyl-[acyl-carrier protein] (n-C12:1) + NADP+  (cytosol)
   Genes: WP_013451121.1

64. Enoyl-[acyl-carrier-protein] reductase (NADPH) (n-C8:0), EC 2.3.1.86
   H+ + NADPH + Trans-Oct-2-enoyl-[acyl-carrier protein] -> NADP+ + Octanoyl-ACP (n-C8:0ACP)  (cytosol)
   Genes: WP_013451121.1

65. Enoyl-[acyl-carrier-protein] reductase (NADPH) (n-C6:0), EC 2.3.1.86
   H+ + NADPH + Trans-Hex-2-enoyl-[acyl-carrier protein] -> Hexanoyl-ACP (n-C6:0ACP) + NADP+  (cytosol)
   Genes: WP_013451121.1

66. Enoyl-[acyl-carrier-protein] reductase (NADPH) (n-C4:0), EC 2.3.1.86
   But-2-enoyl-[acyl-carrier protein] + H+ + NADPH -> Butyryl-ACP (n-C4:0ACP) + NADP+  (cytosol)
   Genes: WP_013451121.1

67. D-alanine-D-alanine ligase (reversible), EC 6.3.2.4
   2 D-Alanine + ATP <-> ADP + D-Alanyl-D-alanine + H+ + Phosphate  (cytosol)
   Genes: WP_013451840.1

68. UDP-N-acetylmuramoyl-L-alanyl-D-glutamyl-meso-2,6-diaminopimeloyl-D-alanyl-D-alanine synthetase, EC 6.3.2.10
   D-Alanyl-D-alanine + ATP + UDP-N-acetylmuramoyl-L-alanyl-D-gamma-glutamyl-meso-2,6-diaminopimelate -> ADP + H+ + Phosphate + UDP-N-acetylmuramoyl-L-alanyl-D-glutamyl-meso-2,6-diaminopimeloyl-D-alanyl-D-alanine  (cytosol)
   Genes: WP_083797379.1

69. Phospho-N-acetylmuramoyl-pentapeptide-transferase (meso-2,6-diaminopimelate), EC 2.7.8.13
   Undecaprenyl phosphate + UDP-N-acetylmuramoyl-L-alanyl-D-glutamyl-meso-2,6-diaminopimeloyl-D-alanyl-D-alanine -> Undecaprenyl-diphospho-N-acetylmuramoyl-L-alanyl-D-glutamyl-meso-2,6-diaminopimeloyl-D-alanyl-D-alanine + UMP  (cytosol)
   Genes: WP_013451845.1

70. UDP-N-acetylglucosamine-N-acetylmuramyl-(pentapeptide)pyrophosphoryl-undecaprenol N-acetylglucosamine transferase, EC 2.4.1.227
   UDP-N-acetyl-D-glucosamine + Undecaprenyl-diphospho-N-acetylmuramoyl-L-alanyl-D-glutamyl-meso-2,6-diaminopimeloyl-D-alanyl-D-alanine -> H+ + Undecaprenyl-diphospho-N-acetylmuramoyl-(N-acetylglucosamine)-L-ala-D-glu-meso-2,6-diaminopimeloyl-D-ala-D-ala + UDP  (cytosol)
   Genes: WP_013451842.1

71. Fatty-acid-CoA ligase (decanoate transport via vectoral Co-A coupling)
   ATP [cytosol] + CoA [cytosol] + Decanoate (n-C10:0) [periplasm] + H+ [periplasm] -> AMP [cytosol] + Decanoyl-CoA (n-C10:0CoA) [cytosol] + H+ [cytosol] + Diphosphate [cytosol]
   Genes: WP_013450419.1

72. Fatty-acid-CoA ligase (dodecanoate transport via vectoral Co-A coupling)
   ATP [cytosol] + CoA [cytosol] + Dodecanoate (n-C12:0) [periplasm] + H+ [periplasm] -> AMP [cytosol] + Dodecanoyl-CoA (n-C12:0CoA) [cytosol] + H+ [cytosol] + Diphosphate [cytosol]
   Genes: WP_013450419.1

73. Fatty-acid-CoA ligase (tetradecanoate transport via vectoral Co-A coupling)
   ATP [cytosol] + CoA [cytosol] + H+ [periplasm] + Tetradecanoate (n-C14:0) [periplasm] -> AMP [cytosol] + H+ [cytosol] + Diphosphate [cytosol] + Tetradecanoyl-CoA (n-C14:0CoA) [cytosol]
   Genes: WP_013450419.1

74. Fatty-acid-CoA thioesterase (tetradecanoate), EC 3.1.2.2
   H2O + Tetradecanoyl-CoA (n-C14:0CoA) -> CoA + H+ + Tetradecanoate (n-C14:0)  (cytosol)

75. Fatty-acid-CoA ligase (tetradecenoate transport via vectoral Co-A coupling)
   ATP [cytosol] + CoA [cytosol] + H+ [periplasm] + Tetradecenoate (n-C14:1) [periplasm] -> AMP [cytosol] + H+ [cytosol] + Diphosphate [cytosol] + Tetradecenoyl-CoA (n-C14:1CoA) [cytosol]
   Genes: WP_013450419.1

76. Fatty-acid-CoA ligase (hexadecanoate transport via vectoral Co-A coupling)
   ATP [cytosol] + CoA [cytosol] + H+ [periplasm] + Hexadecanoate (n-C16:0) [periplasm] -> AMP [cytosol] + H+ [cytosol] + Palmitoyl-CoA (n-C16:0CoA) [cytosol] + Diphosphate [cytosol]
   Genes: WP_013450419.1

77. Fatty-acid-CoA thioesterase (hexadecanoate), EC 3.1.2.22
   H2O + Palmitoyl-CoA (n-C16:0CoA) -> CoA + H+ + Hexadecanoate (n-C16:0)  (cytosol)

78. Fatty-acid-CoA ligase (hexadecenoate transport via vectoral Co-A coupling)
   ATP [cytosol] + CoA [cytosol] + H+ [periplasm] + Hexadecenoate (n-C16:1) [periplasm] -> AMP [cytosol] + H+ [cytosol] + Hexadecenoyl-CoA (n-C16:1CoA) [cytosol] + Diphosphate [cytosol]
   Genes: WP_013450419.1

79. Fatty-acid-CoA thioesterase (hexadecenoate)
   H2O + Hexadecenoyl-CoA (n-C16:1CoA) -> CoA + H+ + Hexadecenoate (n-C16:1)  (cytosol)

80. Fatty-acid-CoA ligase (octadecanoate transport via vectoral Co-A coupling)
   ATP [cytosol] + CoA [cytosol] + H+ [periplasm] + Octadecanoate (n-C18:0) [periplasm] -> AMP [cytosol] + H+ [cytosol] + Diphosphate [cytosol] + Stearoyl-CoA (n-C18:0CoA) [cytosol]
   Genes: WP_013450419.1

81. Fatty-acid-CoA thioesterase (octadecanoate), EC 3.1.2.2
   H2O + Stearoyl-CoA (n-C18:0CoA) -> CoA + H+ + Octadecanoate (n-C18:0)  (cytosol)

82. Fatty-acid-CoA ligase (octadecenoate transport via vectoral Co-A coupling)
   ATP [cytosol] + CoA [cytosol] + H+ [periplasm] + Octadecenoate (n-C18:1) [periplasm] -> AMP [cytosol] + H+ [cytosol] + Octadecenoyl-CoA (n-C18:1CoA) [cytosol] + Diphosphate [cytosol]
   Genes: WP_013450419.1

83. Fatty-acid-CoA ligase (hexanoate transport via vectoral Co-A coupling)
   ATP [cytosol] + CoA [cytosol] + H+ [periplasm] + Hexanoate (n-C6:0) [periplasm] -> AMP [cytosol] + H+ [cytosol] + Hexanoyl-CoA (n-C6:0CoA) [cytosol] + Diphosphate [cytosol]
   Genes: WP_013450419.1

84. Fatty-acid-CoA ligase (octanoate transport via vectoral Co-A coupling)
   ATP [cytosol] + CoA [cytosol] + H+ [periplasm] + Octanoate (n-C8:0) [periplasm] -> AMP [cytosol] + H+ [cytosol] + Octanoyl-CoA (n-C8:0CoA) [cytosol] + Diphosphate [cytosol]
   Genes: WP_013450419.1

85. Glucosamine-1-phosphate N-acetyltransferase, EC 2.3.1.157
   Acetyl-CoA + D-Glucosamine 1-phosphate -> N-Acetyl-D-glucosamine 1-phosphate + CoA + H+  (cytosol)
   Genes: WP_013450538.1

86. UDP-N-acetylglucosamine diphosphorylase, EC 2.7.7.23
   N-Acetyl-D-glucosamine 1-phosphate + H+ + UTP -> Diphosphate + UDP-N-acetyl-D-glucosamine  (cytosol)
   Genes: WP_013450538.1

87. UDP-N-acetylglucosamine 1-carboxyvinyltransferase, EC 2.5.1.7
   Phosphoenolpyruvate + UDP-N-acetyl-D-glucosamine -> Phosphate + UDP-N-acetyl-3-O-(1-carboxyvinyl)-D-glucosamine  (cytosol)
   Genes: WP_013450427.1

88. UDP-N-acetylenolpyruvoylglucosamine reductase, EC 1.3.1.98
   H+ + NADPH + UDP-N-acetyl-3-O-(1-carboxyvinyl)-D-glucosamine -> NADP+ + UDP-N-acetylmuramate  (cytosol)
   Genes: WP_013450260.1

89. UDP-N-acetylmuramoyl-L-alanine synthetase, EC 6.3.2.8
   L-Alanine + ATP + UDP-N-acetylmuramate -> ADP + H+ + Phosphate + UDP-N-acetylmuramoyl-L-alanine  (cytosol)
   Genes: WP_013451841.1

90. UDP-N-acetylmuramoyl-L-alanyl-D-glutamate synthetase, EC 6.3.2.9
   ATP + D-Glutamate + UDP-N-acetylmuramoyl-L-alanine -> ADP + H+ + Phosphate + UDP-N-acetylmuramoyl-L-alanyl-D-glutamate  (cytosol)
   Genes: WP_013451844.1

91. UDP-N-acetylmuramoyl-L-alanyl-D-glutamyl-meso-2,6-diaminopimelate synthetase, EC 6.3.2.13
   Meso-2,6-Diaminoheptanedioate + ATP + UDP-N-acetylmuramoyl-L-alanyl-D-glutamate -> ADP + H+ + Phosphate + UDP-N-acetylmuramoyl-L-alanyl-D-gamma-glutamyl-meso-2,6-diaminopimelate  (cytosol)
   Genes: WP_013451847.1

92. Alpha-D-glucose cytidylyltransferase, EC 2.7.7.33
   CTP + D-Glucose 1-phosphate + H+ <-> Diphosphate + CDP-glucose  (cytosol)
   Genes: WP_041723843.1

93. CDP glucose 4 6 dehydratase, EC 4.2.1.45
   CDP-glucose -> H2O + CDP-4-dehydro-6-deoxy-D-glucose  (cytosol)

94. CDP 4 dehydro 6 deoxyglucose reductase
   H+ + NADH + CDP-4-dehydro-6-deoxy-D-glucose -> H2O + NAD+ + CDP-4-dehydro-3-6-dideoxy-D-glucose  (cytosol)

95. CDP abequose synthase
   H+ + NADH + CDP-4-dehydro-3-6-dideoxy-D-glucose -> NAD+ + CDP-abequose  (cytosol)

96. Abequosyl transferase
   CDP-abequose + Undecaprenyl diphosphate galactose-rhamnose-mannose -> CDP + H+ + Undecaprenyl diphosphate galactose-rhamnose-mannose-abequose  (cytosol)

97. O-antigen Acetyl-Transferase
   Acetyl-CoA + Undecaprenyl diphosphate galactose-rhamnose-mannose-abequose -> CoA + Undecaprenyl diphosphate galactose-rhamnose-mannose-abequose-acetyl  (cytosol)

98. Glucose-1-phosphate thymidylyltransferase, EC 2.7.7.24
   DTTP + D-Glucose 1-phosphate + H+ -> DTDPglucose + Diphosphate  (cytosol)
   Genes: WP_013451303.1 or WP_041723843.1

99. DTDPglucose 4,6-dehydratase, EC 4.2.1.46
   DTDPglucose -> DTDP-4-dehydro-6-deoxy-D-glucose + H2O  (cytosol)
   Genes: WP_013451300.1

100. DTDP-4-dehydrorhamnose 3,5-epimerase, EC 5.1.3.13
   DTDP-4-dehydro-6-deoxy-D-glucose -> DTDP-4-dehydro-6-deoxy-L-mannose  (cytosol)
   Genes: WP_013451302.1 or WP_041724277.1

101. DTDP-4-dehydrorhamnose reductase, EC 1.1.1.133
   DTDP-4-dehydro-6-deoxy-L-mannose + H+ + NADPH -> DTDP-L-rhamnose + NADP+  (cytosol)
   Genes: WP_013451301.1

102. Rhamnosyl transferase
   DTDP-L-rhamnose + Undecaprenyl diphosphate galactose -> DTDP + H+ + Undecaprenyl diphosphate galactose-rhamnose  (cytosol)

103. Mannosyl transferase
   GDP-D-mannose + Undecaprenyl diphosphate galactose-rhamnose -> GDP + H+ + Undecaprenyl diphosphate galactose-rhamnose-mannose  (cytosol)

104. UTP-glucose-1-phosphate uridylyltransferase (irreversible), EC 2.7.7.9
   D-Glucose 1-phosphate + H+ + UTP -> Diphosphate + UDPglucose  (cytosol)
   Genes: WP_013451753.1

105. UDPglucose 6-dehydrogenase, EC 1.1.1.22
   H2O + 2 NAD+ + UDPglucose -> 3 H+ + 2 NADH + UDP-D-glucuronate  (cytosol)
   Genes: WP_013452108.1

106. Glutamine-fructose-6-phosphate transaminase, EC 2.6.1.16
   D-Fructose 6-phosphate + L-Glutamine -> D-Glucosamine 6-phosphate + L-Glutamate  (cytosol)
   Genes: WP_013450539.1

107. Phosphoglucosamine mutase, EC 5.4.2.10
   D-Glucosamine 1-phosphate <-> D-Glucosamine 6-phosphate  (cytosol)
   Genes: WP_013451560.1 or WP_013452091.1

108. Glutamate racemase, EC 5.1.1.3
   D-Glutamate <-> L-Glutamate  (cytosol)
   Genes: WP_013451320.1

109. Undecaprenyl-diphosphatase
   H2O + Undecaprenyl diphosphate -> H+ + Phosphate + Undecaprenyl phosphate  (cytosol)
   Genes: WP_013451530.1

110. Undecaprenol-phosphate galactosephosphotransferase
   2 H+ + Undecaprenyl phosphate + UDPgalactose -> UMP + Undecaprenyl diphosphate galactose  (cytosol)

111. Undecaprenyl phosphate 4-amino-4-deoxy L-arabinose synthase
   Undecaprenyl phosphate + Uridine 5''-diphospho-{beta}-4-deoxy-4-amino-L-arabinose -> Undecaprenyl phosphate-4-amino-4-deoxy-L-arabinose + UDP  (cytosol)
   Genes: WP_013451409.1

112. Undecaprenyl-diphosphatase (periplasm)
   H2O + Undecaprenyl diphosphate -> H+ + Phosphate + Undecaprenyl phosphate  (extracellular space)
   Genes: WP_013451530.1

113. GDP-mannose phyrophosphatase, EC 3.6.1.21
   GDP-D-mannose + H2O -> GMP + 2 H+ + D-Mannose 1-phosphate  (cytosol)

114. Mannose-1-phosphate guanylyltransferase (GDP), EC 2.7.7.22
   GDP + H+ + D-Mannose 1-phosphate -> GDP-D-mannose + Phosphate  (cytosol)
   Genes: WP_013451304.1

Subsystem: Cell Envelope Biosynthesis